Organism: Candidatus Symbiobacter mobilis CR. Proteins placed by automatic annotation (unreviewed entries).

Sub-pathway: AMP from ADP
Step 1 of 1: adenylate kinase (EC 2.7.4.3). Genes: adk (Cenrod_2205, U5NDF2)
  AMP + ATP = 2 ADP [RHEA:12973]

Pathway: AMP biosynthesis via salvage pathway (purine metabolism) in Candidatus Symbiobacter mobilis CR.
